Pathway: Inositol phosphate metabolism - Oncorhynchus gorbuscha (pink salmon)
KEGG pathway ogo00562
Organism: Oncorhynchus gorbuscha (pink salmon) (Eukaryotes > Animals > Fishes > other Teleostei)
Projected from a reference pathway through KEGG orthologs, so not all of it need apply to this organism.
Class: Metabolism > Carbohydrate metabolism

## Inositol phosphate metabolism, PI=> PIP2 => Ins(1,4,5)P3 => Ins(1,3,4,5)P4 (module M00130, complete in this genome)
Step 1: 1-Phosphatidyl-D-myo-inositol => 1-Phosphatidyl-1D-myo-inositol 4-phosphate. ATP + 1-Phosphatidyl-D-myo-inositol <=> ADP + 1-Phosphatidyl-1D-myo-inositol 4-phosphate (R03361, EC 2.7.1.67). Catalysed by phosphatidylinositol 4-kinase A: 124017542, pi4kaa (124048704); phosphatidylinositol 4-kinase B: 124012662.
Step 2: 1-Phosphatidyl-1D-myo-inositol 4-phosphate => 1-Phosphatidyl-D-myo-inositol 4,5-bisphosphate. ATP + 1-Phosphatidyl-1D-myo-inositol 4-phosphate <=> ADP + 1-Phosphatidyl-D-myo-inositol 4,5-bisphosphate (R03469, EC 2.7.1.68). Catalysed by 1-phosphatidylinositol-4-phosphate 5-kinase: 123997117, 123998257, 124010216, 124017010, 124041567, 124048996; phosphatidylinositol-4-phosphate 5-kinase-like protein 1: pip5kl1 (124047952).
Step 3: 1-Phosphatidyl-D-myo-inositol 4,5-bisphosphate => D-myo-Inositol 1,4,5-trisphosphate. 1-Phosphatidyl-D-myo-inositol 4,5-bisphosphate + H2O <=> D-myo-Inositol 1,4,5-trisphosphate + 1,2-Diacyl-sn-glycerol (R03435, EC 3.1.4.11). Catalysed by phosphatidylinositol phospholipase C, gamma-1: 123996699, plcg1 (124045594); phosphatidylinositol phospholipase C, delta: 123991459, 124000260, plcd4a (124007623), plcd1b (124009928), 124015986, plcd1a (124039430), plcd4b (124041803), 124043782, plcd3b (124048460); phosphatidylinositol phospholipase C, beta: 123990995, 123990996, 123995278, 123995279, 124002240, plcb2 (124002317), 124008217, 124013828, 124046398, 124046548; phosphatidylinositol phospholipase C, gamma-2: plcg2 (124000074); phosphatidylinositol phospholipase C, epsilon: 124040014; phosphatidylinositol phospholipase C, zeta: 123995794; phosphatidylinositol phospholipase C, eta: 124005158.
Step 4: D-myo-Inositol 1,4,5-trisphosphate => 1D-myo-Inositol 1,3,4,5-tetrakisphosphate. ATP + D-myo-Inositol 1,4,5-trisphosphate <=> ADP + 1D-myo-Inositol 1,3,4,5-tetrakisphosphate (R03433, EC 2.7.1.127). Catalysed by 1D-myo-inositol-triphosphate 3-kinase: 123993096, 123994149, 124046318.

## Inositol phosphate metabolism, Ins(1,3,4)P3 => phytate (module M00132, complete in this genome)
Step 1: 1D-myo-Inositol 1,3,4-trisphosphate => 1D-myo-Inositol 1,3,4,6-tetrakisphosphate. ATP + 1D-myo-Inositol 1,3,4-trisphosphate <=> ADP + 1D-myo-Inositol 1,3,4,6-tetrakisphosphate (R03429, EC 2.7.1.159). Catalysed by inositol-1,3,4-trisphosphate 5/6-kinase / inositol-tetrakisphosphate 1-kinase: 124002089.
Step 2: 1D-myo-Inositol 1,3,4,6-tetrakisphosphate => 1D-myo-Inositol 1,3,4,5,6-pentakisphosphate. ATP + 1D-myo-Inositol 1,3,4,6-tetrakisphosphate <=> ADP + 1D-myo-Inositol 1,3,4,5,6-pentakisphosphate (R03478, EC 2.7.1.140). Catalysed by inositol-polyphosphate multikinase: ipmkb (124040045), 124048148.
Step 3: 1D-myo-Inositol 1,3,4,5,6-pentakisphosphate => Phytic acid. Phytic acid + ADP <=> 1D-myo-Inositol 1,3,4,5,6-pentakisphosphate + ATP (R05202, EC 2.7.1.158). Catalysed by inositol-pentakisphosphate 2-kinase: 124004218, ippk (124024933).

## Inositol phosphate metabolism, Ins(1,3,4,5)P4 => Ins(1,3,4)P3 => myo-inositol (module M00131, partly present)
Step 1: 1D-myo-Inositol 1,3,4,5-tetrakisphosphate => 1D-myo-Inositol 1,3,4-trisphosphate. 1D-myo-Inositol 1,3,4,5-tetrakisphosphate + H2O <=> 1D-myo-Inositol 1,3,4-trisphosphate + Orthophosphate (R03430, EC 3.1.3.56). Catalysed by inositol polyphosphate 5-phosphatase INPP5A: 124041396.
Step 2: 1D-myo-Inositol 1,3,4-trisphosphate => D-myo-Inositol 3,4-bisphosphate. 1D-myo-Inositol 1,3,4-trisphosphate + H2O <=> D-myo-Inositol 3,4-bisphosphate + Orthophosphate (R03427, EC 3.1.3.57). Catalysed by inositol polyphosphate 1-phosphatase: inpp1 (124003939), 124030750.
Step 3: D-myo-Inositol 3,4-bisphosphate => 1D-myo-Inositol 3-phosphate. D-myo-Inositol 3,4-bisphosphate + H2O <=> 1D-myo-Inositol 3-phosphate + Orthophosphate (R04372, EC 3.1.3.66). Catalysed by inositol polyphosphate-4-phosphatase: 124001345, 124044360.
Step 4: 1D-myo-Inositol 3-phosphate => myo-Inositol. Reaction R01187. No gene is listed for this step.

## Further reactions
  1-Phosphatidyl-D-myo-inositol => Inositol 1-phosphate. 1-Phosphatidyl-D-myo-inositol + H2O <=> Inositol 1-phosphate + 1,2-Diacyl-sn-glycerol (R03332, EC 3.1.4.11, 4.6.1.13). Catalysed by phosphatidylinositol phospholipase C, gamma-1: 123996699, plcg1; 1-phosphatidylinositol phosphodiesterase: 123997724, si:dkey-266f7.9 (124042781); phosphatidylinositol phospholipase C, delta: 123991459, 124000260, plcd4a, plcd1b, 124015986, plcd1a, plcd4b, 124043782, plcd3b; phosphatidylinositol phospholipase C, beta: 123990995, 123990996, 123995278, 123995279, 124002240, plcb2, 124008217, 124013828, 124046398, 124046548; phosphatidylinositol phospholipase C, gamma-2: plcg2; phosphatidylinositol phospholipase C, epsilon: 124040014; phosphatidylinositol phospholipase C, zeta: 123995794; phosphatidylinositol phospholipase C, eta: 124005158.
  3-Oxopropanoate => Acetyl-CoA. 3-Oxopropanoate + CoA + NAD+ <=> Acetyl-CoA + CO2 + NADH + H+ (R00705, EC 1.2.1.18, 1.2.1.27). Catalysed by malonate-semialdehyde dehydrogenase (acetylating) / methylmalonate-semialdehyde dehydrogenase: 123990985, 123995291, 124001489.
  3-Oxopropanoate => Acetyl-CoA. 3-Oxopropanoate + CoA + NADP+ <=> Acetyl-CoA + CO2 + NADPH + H+ (R00706, EC 1.2.1.18). Catalysed by malonate-semialdehyde dehydrogenase (acetylating) / methylmalonate-semialdehyde dehydrogenase: 123990985, 123995291, 124001489.
  Glycerone phosphate => D-Glyceraldehyde 3-phosphate. D-Glyceraldehyde 3-phosphate <=> Glycerone phosphate (R01015, EC 5.3.1.1). Catalysed by triosephosphate isomerase (TIM): 123997565, 124006247, 124013303, 124043560.
  myo-Inositol => D-Glucuronate. myo-Inositol + Oxygen <=> D-Glucuronate + H2O (R01184, EC 1.13.99.1). Catalysed by inositol oxygenase: miox (124036006).
  myo-Inositol => 1-Phosphatidyl-D-myo-inositol. CDP-diacylglycerol + myo-Inositol <=> CMP + 1-Phosphatidyl-D-myo-inositol (R01802, EC 2.7.8.11). Catalysed by CDP-diacylglycerol--inositol 3-phosphatidyltransferase: cdipt (124000259).
  1-Phosphatidyl-D-myo-inositol => 1-Phosphatidyl-1D-myo-inositol 3-phosphate. ATP + 1-Phosphatidyl-D-myo-inositol <=> ADP + 1-Phosphatidyl-1D-myo-inositol 3-phosphate (R03362, EC 2.7.1.137, 2.7.1.154). Catalysed by phosphatidylinositol 3-kinase: pik3c3 (124014089); phosphatidylinositol-4-phosphate 3-kinase: pik3c2g (124032178), 124037555.
  1-Phosphatidyl-1D-myo-inositol 3-phosphate => 1-Phosphatidyl-D-myo-inositol. 1-Phosphatidyl-1D-myo-inositol 3-phosphate + H2O <=> 1-Phosphatidyl-D-myo-inositol + Orthophosphate (R03363, EC 3.1.3.64, 3.1.3.67). Catalysed by myotubularin: 124007894, 124013781; phosphatidylinositol-3,4,5-trisphosphate 3-phosphatase and dual-specificity protein phosphatase PTEN: 124038256, 124040034, 124041252, ptenb (124048158).
  Phosphatidylinositol-3,4,5-trisphosphate => 1-Phosphatidyl-D-myo-inositol 4,5-bisphosphate. Phosphatidylinositol-3,4,5-trisphosphate + H2O <=> 1-Phosphatidyl-D-myo-inositol 4,5-bisphosphate + Orthophosphate (R04513, EC 3.1.3.67). Catalysed by phosphatidylinositol-3,4,5-trisphosphate 3-phosphatase and dual-specificity protein phosphatase PTEN: 124038256, 124040034, 124041252, ptenb.
  1-Phosphatidyl-D-myo-inositol 4,5-bisphosphate => 1-Phosphatidyl-1D-myo-inositol 4-phosphate. 1-Phosphatidyl-D-myo-inositol 4,5-bisphosphate + H2O <=> 1-Phosphatidyl-1D-myo-inositol 4-phosphate + Orthophosphate (R04404, EC 3.1.3.36). Catalysed by inositol polyphosphate 5-phosphatase INPP5B/F: 123997582, inpp5b (124004687), ocrl (124010519); inositol polyphosphate 5-phosphatase INPP5E: 124033371; synaptojanin: synj1 (124007166).
  1-Phosphatidyl-1D-myo-inositol 4-phosphate => 1-Phosphatidyl-1D-myo-inositol 3,4-bisphosphate. ATP + 1-Phosphatidyl-1D-myo-inositol 4-phosphate <=> ADP + 1-Phosphatidyl-1D-myo-inositol 3,4-bisphosphate (R05795, EC 2.7.1.154). Catalysed by phosphatidylinositol-4-phosphate 3-kinase: pik3c2g, 124037555.
  1-Phosphatidyl-1D-myo-inositol 3,4-bisphosphate => 1-Phosphatidyl-1D-myo-inositol 3-phosphate. 1-Phosphatidyl-1D-myo-inositol 3,4-bisphosphate + H2O <=> 1-Phosphatidyl-1D-myo-inositol 3-phosphate + Orthophosphate (R07299, EC 3.1.3.66). Catalysed by inositol polyphosphate-4-phosphatase: 124001345, 124044360.
  1-Phosphatidyl-1D-myo-inositol 3,5-bisphosphate => 1-Phosphatidyl-1D-myo-inositol 5-phosphate. 1-Phosphatidyl-1D-myo-inositol 3,5-bisphosphate + H2O <=> 1-Phosphatidyl-1D-myo-inositol 5-phosphate + Orthophosphate (R10928, EC 3.1.3.95). Catalysed by myotubularin: 124007894, 124013781; myotubularin-related protein 1/2: mtmr2 (124000547), 124008344, 124009408, 124013941; myotubularin-related protein 3/4: 123990884, mtmr4 (124000121), 124034413, mtmr3 (124036193); myotubularin-related protein 6/7/8: 123991241, mtmr8 (123994240), mtmr7a (124011122), mtmr7b (124017897), 124039483; myotubularin-related protein 14: mtmr14 (124002548), 124026852.
  1-Phosphatidyl-1D-myo-inositol 5-phosphate => 1-Phosphatidyl-D-myo-inositol 4,5-bisphosphate. ATP + 1-Phosphatidyl-1D-myo-inositol 5-phosphate <=> ADP + 1-Phosphatidyl-D-myo-inositol 4,5-bisphosphate (R05803, EC 2.7.1.149). Catalysed by 1-phosphatidylinositol-5-phosphate 4-kinase: 123991265, 124032237, 124039506, pip4k2ca (124046058).
  1-Phosphatidyl-D-myo-inositol 4,5-bisphosphate => Phosphatidylinositol-3,4,5-trisphosphate. ATP + 1-Phosphatidyl-D-myo-inositol 4,5-bisphosphate <=> ADP + Phosphatidylinositol-3,4,5-trisphosphate (R04545, EC 2.7.1.153). Catalysed by phosphatidylinositol-4,5-bisphosphate 3-kinase catalytic subunit alpha/beta/delta: 123992583, pik3ca (123996907), 124005461, 124010063, zgc:158659 (124014278), pik3cd (124031982), 124042084; phosphatidylinositol-4,5-bisphosphate 3-kinase catalytic subunit gamma: 123994645, 124014156, si:rp71-17i16.5 (124031935).
  Phosphatidylinositol-3,4,5-trisphosphate => 1-Phosphatidyl-1D-myo-inositol 3,4-bisphosphate. Phosphatidylinositol-3,4,5-trisphosphate + H2O <=> 1-Phosphatidyl-1D-myo-inositol 3,4-bisphosphate + Orthophosphate (R09827, EC 3.1.3.36, 3.1.3.86). Catalysed by inositol polyphosphate 5-phosphatase INPP5B/F: 123997582, inpp5b, ocrl; phosphatidylinositol-3,4,5-trisphosphate 5-phosphatase 1: inpp5d (123995412), 123996529; phosphatidylinositol-3,4,5-trisphosphate 5-phosphatase 2: 124011337; inositol polyphosphate 5-phosphatase INPP5E: 124033371; synaptojanin: synj1.
  1-Phosphatidyl-1D-myo-inositol 3,5-bisphosphate => 1-Phosphatidyl-1D-myo-inositol 3-phosphate. 1-Phosphatidyl-1D-myo-inositol 3,5-bisphosphate + H2O <=> 1-Phosphatidyl-1D-myo-inositol 3-phosphate + Orthophosphate (R12124, EC 3.1.3.-). Catalysed by phosphatidylinositol 3,5-bisphosphate 5-phosphatase: fig4a (123995253).
  1-Phosphatidyl-1D-myo-inositol 4-phosphate => 1-Phosphatidyl-D-myo-inositol. 1-Phosphatidyl-1D-myo-inositol 4-phosphate + H2O <=> 1-Phosphatidyl-D-myo-inositol + Orthophosphate (R11680, EC 3.1.3.-). Catalysed by phosphatidylinositol 4-phosphatase: 124038106, inpp5f (124040820).
  D-myo-Inositol 1,4,5-trisphosphate => 1D-myo-Inositol 1,4-bisphosphate. D-myo-Inositol 1,4,5-trisphosphate + H2O <=> 1D-myo-Inositol 1,4-bisphosphate + Orthophosphate (R03394, EC 3.1.3.56). Catalysed by inositol polyphosphate 5-phosphatase INPP5A: 124041396.
  1D-myo-Inositol 1,4-bisphosphate => myo-Inositol 4-phosphate. 1D-myo-Inositol 1,4-bisphosphate + H2O <=> myo-Inositol 4-phosphate + Orthophosphate (R03393, EC 3.1.3.57). Catalysed by inositol polyphosphate 1-phosphatase: inpp1, 124030750.
  D-myo-Inositol 1,4,5-trisphosphate => 1D-myo-Inositol 1,4,5,6-tetrakisphosphate. ATP + D-myo-Inositol 1,4,5-trisphosphate <=> ADP + 1D-myo-Inositol 1,4,5,6-tetrakisphosphate (R05800, EC 2.7.1.151). Catalysed by inositol-polyphosphate multikinase: ipmkb, 124048148.
  1D-myo-Inositol 1,4,5,6-tetrakisphosphate => 1D-myo-Inositol 1,3,4,5,6-pentakisphosphate. ATP + 1D-myo-Inositol 1,4,5,6-tetrakisphosphate <=> ADP + 1D-myo-Inositol 1,3,4,5,6-pentakisphosphate (R05801, EC 2.7.1.151). Catalysed by inositol-polyphosphate multikinase: ipmkb, 124048148.
  1D-myo-Inositol 1,3,4,5-tetrakisphosphate => D-myo-Inositol 1,4,5-trisphosphate. 1D-myo-Inositol 1,3,4,5-tetrakisphosphate + H2O <=> D-myo-Inositol 1,4,5-trisphosphate + Orthophosphate (R03434, EC 3.1.3.62). Catalysed by multiple inositol-polyphosphate phosphatase / 2,3-bisphosphoglycerate 3-phosphatase: 124040037, 124041254, minpp1b (124048157).
  1D-myo-Inositol 1,3,4-trisphosphate => 1D-myo-Inositol 1,3,4,5-tetrakisphosphate. ATP + 1D-myo-Inositol 1,3,4-trisphosphate <=> ADP + 1D-myo-Inositol 1,3,4,5-tetrakisphosphate (R03428, EC 2.7.1.159). Catalysed by inositol-1,3,4-trisphosphate 5/6-kinase / inositol-tetrakisphosphate 1-kinase: 124002089.
  Phytic acid => 1-Diphosinositol pentakisphosphate. ATP + Phytic acid <=> ADP + 1-Diphosinositol pentakisphosphate (R05799, EC 2.7.4.24). Catalysed by inositol-hexakisphosphate/diphosphoinositol-pentakisphosphate 1-kinase: ppip5k2 (123989514), ppip5k1a (124017819), 124037518, 124039759.
  5-PP-InsP5 => 1D-myo-Inositol 1,5-bis(diphosphate) 2,3,4,6-tetrakisphosphate. ATP + 5-PP-InsP5 <=> ADP + 1D-myo-Inositol 1,5-bis(diphosphate) 2,3,4,6-tetrakisphosphate (R08964, EC 2.7.4.24). Catalysed by inositol-hexakisphosphate/diphosphoinositol-pentakisphosphate 1-kinase: ppip5k2, ppip5k1a, 124037518, 124039759.
  D-myo-Inositol 1,3-bisphosphate => Inositol 1-phosphate. D-myo-Inositol 1,3-bisphosphate + H2O <=> Inositol 1-phosphate + Orthophosphate (R03330, EC 3.1.3.64). Catalysed by myotubularin: 124007894, 124013781.
  1D-myo-Inositol 3,4,5,6-tetrakisphosphate <=> 1D-myo-Inositol 1,3,4,5,6-pentakisphosphate. ATP + 1D-myo-Inositol 3,4,5,6-tetrakisphosphate <=> ADP + 1D-myo-Inositol 1,3,4,5,6-pentakisphosphate (R03479, EC 2.7.1.134). Catalysed by inositol-1,3,4-trisphosphate 5/6-kinase / inositol-tetrakisphosphate 1-kinase: 124002089.
  D-Glucose 6-phosphate <=> 1D-myo-Inositol 3-phosphate (R07324, EC 5.5.1.4). Catalysed by myo-inositol-1-phosphate synthase: 124007890, 124010955.

## Modules complete in this genome
  Inositol phosphate metabolism, PI=> PIP2 => Ins(1,4,5)P3 => Ins(1,3,4,5)P4 (M00130)
  Inositol phosphate metabolism, Ins(1,3,4)P3 => phytate (M00132)
